Carbohydrates and related molecules in Mycobacterium marinum E11
Subsystem of EMBL GEMs Mycobacterium marinum E11, a genome-scale metabolic model of Mycobacterium marinum E11. It holds 5 reactions and 2 genes.
The model file names no subsystems; reactions are grouped by the subsystem or pathway that their identifiers have in BiGG, VMH, KEGG or MetaCyc, so a group may be only a fragment of its pathway.

1. Aldehyde dehydrogenase  propanal  NAD (ALDD3)
   H2O + Nicotinamide adenine dinucleotide + Propanal -> 2 H+ + Nicotinamide adenine dinucleotide - reduced + Propionate (n-C3:0)  (cytosol)
   Genes: MMARE11_RS13785 [WP_020729118_1]

2. Aldehyde dehydrogenase  aminoacetaldehyde  NAD (ALDD31_1)
   H2O + Nicotinamide adenine dinucleotide + Aminoacetaldehyde -> Glycine + H+ + Nicotinamide adenine dinucleotide - reduced  (cytosol)
   Genes: MMARE11_RS13785 [WP_020729118_1]

3. Aldehyde dehydrogenase  hexanal  NAD (ALDD6), EC 1.2.1.3, 1.2.1.36, 1.2.1.48
   H2O + Nicotinamide adenine dinucleotide + Hexanal -> 2 H+ + Hexanoate (n-C6:0) + Nicotinamide adenine dinucleotide - reduced  (cytosol)
   Genes: MMARE11_RS13785 [WP_020729118_1]

4. FORAMD, EC 3.5.1.49
   H2O + Formamide -> Formate + Ammonium  (cytosol)
   Genes: MMARE11_RS13240 [WP_038579682_1]

5. Inositol catabolic reactions  lumped (INSCR)
   ATP + 2-Inosose -> ADP + Dihydroxyacetone phosphate + 2 H+ + Malonate semialdehyde  (cytosol)

Genes: MMARE11_RS13785, MMARE11_RS13240